L-isoleucine biosynthesis in Methanococcoides methylutens

Class: Amino-acid biosynthesis. Proteins placed by automatic annotation (unreviewed entries).

Sub-pathway: 2-oxobutanoate from pyruvate
Step 1 of 3: (R)-citramalate synthase (EC 2.3.3.21). Genes: cimA (LI82_08180, A0A099SXT0)
  pyruvate + acetyl-CoA + H2O = (3R)-citramalate + CoA + H(+) [RHEA:19045]

Sub-pathway: L-isoleucine from 2-oxobutanoate
Step 1 of 4: acetolactate synthase (EC 2.2.1.6). Genes: LI82_08190 (A0A099SXW9), LI82_08185 (A0A099T0J8)
  2 pyruvate + H(+) = (2S)-2-acetolactate + CO2 [RHEA:25249]
Step 2 of 4: ketol-acid reductoisomerase (NADP(+)) (EC 1.1.1.86); ketol-acid reductoisomerase [NAD(P)(+)] (EC 1.1.1.383); ketol-acid reductoisomerase (NAD(+)) (EC 1.1.1.382). Genes: ilvC (LI82_08195, A0A099T0W7)
  (2R)-2,3-dihydroxy-3-methylbutanoate + NADP(+) = (2S)-2-acetolactate + NADPH + H(+) [RHEA:22068]
  (2R,3R)-2,3-dihydroxy-3-methylpentanoate + NADP(+) = (S)-2-ethyl-2-hydroxy-3-oxobutanoate + NADPH + H(+) [RHEA:13493]
  (2R)-2,3-dihydroxy-3-methylbutanoate + NAD(+) = (2S)-2-acetolactate + NADH + H(+) [RHEA:30627]
Step 3 of 4: dihydroxy-acid dehydratase (EC 4.2.1.9). Genes: ilvD (LI82_04740, A0A099T2H9)
  (2R,3R)-2,3-dihydroxy-3-methylpentanoate = (S)-3-methyl-2-oxopentanoate + H2O [RHEA:27694]
  (2R)-2,3-dihydroxy-3-methylbutanoate = 3-methyl-2-oxobutanoate + H2O [RHEA:24809]
Step 4 of 4: branched-chain-amino-acid transaminase (EC 2.6.1.42). Genes: ilvE (LI82_11625, A0A099T2G0)
  L-leucine + 2-oxoglutarate = 4-methyl-2-oxopentanoate + L-glutamate [RHEA:18321]
  L-isoleucine + 2-oxoglutarate = (S)-3-methyl-2-oxopentanoate + L-glutamate [RHEA:24801]
  L-valine + 2-oxoglutarate = 3-methyl-2-oxobutanoate + L-glutamate [RHEA:24813]
